Pathway: Cysteine and methionine metabolism - Cutibacterium acnes TypeIA2 P.acn31
KEGG pathway pax00270
Organism: Cutibacterium acnes TypeIA2 P.acn31 (Prokaryotes > Bacteria > Actinomycetota > Cutibacterium)
Derived from the reference map by orthology, which does not show that the pathway is active here.
Class: Metabolism > Amino acid metabolism

Cysteine and methionine are sulfur-containing amino acids. Cysteine is synthesized from serine through different pathways in different organism groups. In bacteria and plants, cysteine is converted from serine (via acetylserine) by transfer of hydrogen sulfide. In animals, methionine-derived homocysteine is used as sulfur source and its condensation product with serine (cystathionine) is converted to cysteine. Cysteine is metabolized to pyruvate in multiple routes. Methionine is an essential amino acid, which animals cannot synthesize. In bacteria and plants, methionine is synthesized from aspartate. S-Adenosylmethionine (SAM), synthesized from methionine and ATP, is a methyl group donor in many important transfer reactions including DNA methylation for regulation of gene expression. SAM may also be used to regenerate methionine in the methionine salvage pathway.

Cysteine biosynthesis, serine => cysteine (module M00021, complete in this genome):
1. L-Serine <=> O-Acetyl-L-serine. L-Serine + Acetyl-CoA <=> O-Acetyl-L-serine + CoA (R00586, EC 2.3.1.30). Catalysed by serine O-acetyltransferase: TIA2EST36_08650.
2. O-Acetyl-L-serine + Hydrogen sulfide => L-Cysteine. O-Acetyl-L-serine + Hydrogen sulfide <=> L-Cysteine + Acetate (R00897, EC 2.5.1.47). Catalysed by cysteine synthase: TIA2EST36_04760.

Methionine biosynthesis, aspartate => homoserine => methionine (module M00017, partly present):
1. L-Aspartate => 4-Phospho-L-aspartate. ATP + L-Aspartate <=> ADP + 4-Phospho-L-aspartate (R00480, EC 2.7.2.4). Catalysed by aspartate kinase: TIA2EST36_10470.
2. 4-Phospho-L-aspartate => L-Aspartate 4-semialdehyde. L-Aspartate 4-semialdehyde + Orthophosphate + NADP+ <=> 4-Phospho-L-aspartate + NADPH + H+ (R02291, EC 1.2.1.11). Catalysed by aspartate-semialdehyde dehydrogenase: TIA2EST36_01590.
3. L-Aspartate 4-semialdehyde <=> L-Homoserine. L-Homoserine + NAD+ <=> L-Aspartate 4-semialdehyde + NADH + H+ (R01773, EC 1.1.1.3). Catalysed by homoserine dehydrogenase: TIA2EST36_06230. Alternatively: L-Homoserine + NADP+ <=> L-Aspartate 4-semialdehyde + NADPH + H+ (R01775, EC 1.1.1.3). Catalysed by homoserine dehydrogenase: TIA2EST36_06230.
4. L-Homoserine <=> O-Succinyl-L-homoserine. Reaction R01777. No gene is listed for this step.
5. O-Succinyl-L-homoserine => L-Cystathionine. Reaction R03260. No gene is listed for this step.
6. From the product of step 3: L-Homoserine => O-Phospho-L-homoserine. ATP + L-Homoserine <=> ADP + O-Phospho-L-homoserine (R01771, EC 2.7.1.39). Catalysed by homoserine kinase: TIA2EST36_06220.
7. O-Phospho-L-homoserine => L-Cystathionine. Reaction R13363. No gene is listed for this step.
8. L-Cystathionine => L-Homocysteine. Reaction R01286. No gene is listed for this step.
9. L-Homocysteine => L-Methionine. Reaction R00946 or R04405. No gene is listed for this step.

Cysteine biosynthesis, methionine => cysteine (module M00609, partly present):
1. L-Methionine => S-Adenosyl-L-methionine. Orthophosphate + Diphosphate + S-Adenosyl-L-methionine <=> ATP + L-Methionine + H2O (R00177, EC 2.5.1.6). Catalysed by S-adenosylmethionine synthetase: TIA2EST36_05905.
2. S-Adenosyl-L-methionine => S-Adenosyl-L-homocysteine. Reaction R10404. No gene is listed for this step.
3. S-Adenosyl-L-homocysteine => S-Ribosyl-L-homocysteine. S-Adenosyl-L-homocysteine + H2O <=> S-Ribosyl-L-homocysteine + Adenine (R00194, EC 3.2.2.9). Catalysed by adenosylhomocysteine nucleosidase: TIA2EST36_05400.
4. S-Ribosyl-L-homocysteine => L-Homocysteine. S-Ribosyl-L-homocysteine <=> (S)-4,5-Dihydroxypentane-2,3-dione + L-Homocysteine (R01291, EC 4.4.1.21). Catalysed by S-ribosylhomocysteine lyase: TIA2EST36_02200.
5. L-Homocysteine => L-Cystathionine. Reaction R10305. No gene is listed for this step.
6. L-Cystathionine <=> L-Cysteine. Reaction R01001. No gene is listed for this step.

Further reactions:
- 5'-Methylthioadenosine => 5-Methylthio-D-ribose. 5'-Methylthioadenosine + H2O <=> Adenine + 5-Methylthio-D-ribose (R01401, EC 3.2.2.9). Catalysed by adenosylhomocysteine nucleosidase: TIA2EST36_05400.
- 5'-Methylthioadenosine => S-Methyl-5-thio-D-ribose 1-phosphate. 5'-Methylthioadenosine + Orthophosphate <=> Adenine + S-Methyl-5-thio-D-ribose 1-phosphate (R01402, EC 2.4.2.28). Catalysed by purine-nucleoside/S-methyl-5'-thioadenosine phosphorylase / adenosine deaminase: TIA2EST36_03820.
- 2-Oxobutanoate <=> (S)-2-Aminobutanoate. (S)-2-Aminobutanoate + 2-Oxoglutarate <=> 2-Oxobutanoate + L-Glutamate (R10991, EC 2.6.1.42). Catalysed by branched-chain amino acid aminotransferase: TIA2EST36_06805.
- Mercaptopyruvate => 3-Mercaptolactate. 3-Mercaptolactate + NAD+ <=> Mercaptopyruvate + NADH + H+ (R03104, EC 1.1.1.27). Catalysed by L-lactate dehydrogenase: TIA2EST36_00070, TIA2EST36_04390, TIA2EST36_09545.
- L-Serine => Dehydroalanine. L-Serine <=> Dehydroalanine + H2O (R00590, EC 4.3.1.17). Catalysed by L-serine dehydratase: TIA2EST36_01935.
- O-Phospho-L-serine <=> 3-Phosphonooxypyruvate. O-Phospho-L-serine + 2-Oxoglutarate <=> 3-Phosphonooxypyruvate + L-Glutamate (R04173, EC 2.6.1.52). Catalysed by phosphoserine aminotransferase: TIA2EST36_02380.
- 3-Phosphonooxypyruvate <=> 3-Phospho-D-glycerate. 3-Phospho-D-glycerate + NAD+ <=> 3-Phosphonooxypyruvate + NADH + H+ (R01513, EC 1.1.1.95). Catalysed by D-3-phosphoglycerate dehydrogenase / 2-oxoglutarate reductase: TIA2EST36_06305.
- O-Phospho-L-serine => L-Cysteine. O-Phospho-L-serine + Hydrogen sulfide <=> L-Cysteine + Orthophosphate (R07274, EC 2.5.1.47). Catalysed by cysteine synthase: TIA2EST36_04760.
- (2R)-3-Sulfolactate <=> 3-Sulfopyruvate. (2R)-3-Sulfolactate + NAD+ <=> 3-Sulfopyruvate + NADH + H+ (R07136, EC 1.1.1.37). Catalysed by malate dehydrogenase: TIA2EST36_08530.

Compounds on the reference map, across all species:
S-Adenosyl-L-methionine; S-Adenosyl-L-homocysteine; Pyruvate; L-Alanine; L-Aspartate; Glutathione; Sulfate; L-Serine; L-Methionine; Sulfite; L-Cysteine; 2-Oxobutanoate; L-Homocysteine; 5'-Methylthioadenosine; 3-Phospho-D-glycerate; L-Homoserine; Hydrogen sulfide; Methanethiol; L-Aspartate 4-semialdehyde; L-Cystine; L-Cysteate; 3-Sulfino-L-alanine; D-Cysteine; Mercaptopyruvate; O-Acetyl-L-serine; O-Phospho-L-serine; O-Acetyl-L-homoserine; O-Phospho-L-homoserine; O-Succinyl-L-homoserine; S-Adenosylmethioninamine; 4-Methylthio-2-oxobutanoic acid; 1-Aminocyclopropane-1-carboxylate; L-Homocystine; Thiocysteine; Dehydroalanine; L-Cystathionine; (S)-2-Aminobutanoate; L-Methionine S-oxide; 4-Phospho-L-aspartate; 5-Methylthio-D-ribose; N-Formylmethionine; 3-Phosphonooxypyruvate; S-Inosyl-L-homocysteine; S-Ribosyl-L-homocysteine; S-Methyl-5-thio-D-ribose 1-phosphate; S-Methyl-5-thio-D-ribulose 1-phosphate; Nicotianamine; Aminoacyl-L-methionine; S-Glutathionyl-L-cysteine; 3-Sulfinylpyruvate; 3-Sulfopyruvate; 3-Mercaptolactate; S-Sulfo-L-cysteine; Ethylene; 3-(Methylthio)propanoate; Sulfur dioxide; 1-Deoxy-D-xylulose 5-phosphate; HSO3-; (S)-3-Sulfolactate; (2R)-3-Sulfolactate; 1,2-Dihydroxy-5-(methylthio)pent-1-en-3-one; 2,3-Diketo-5-methylthiopentyl-1-phosphate; 2-Hydroxy-3-keto-5-methylthiopentenyl-1-phosphate; N-Acyl-L-homoserine lactone; 5'-S-Methyl-5'-thioinosine; gamma-L-Glutamyl-L-2-aminobutyrate; Ophthalmate; S-Methyl-1-thio-D-xylulose 5-phosphate

Modules complete in this genome:
- Cysteine biosynthesis, serine => cysteine (M00021)

Related pathways:
- Glycolysis / Gluconeogenesis; Alanine, aspartate and glutamate metabolism; Glycine, serine and threonine metabolism; Valine, leucine and isoleucine biosynthesis; Taurine and hypotaurine metabolism; Glutathione metabolism; Pyruvate metabolism; Propanoate metabolism; Pantothenate and CoA biosynthesis; Terpenoid backbone biosynthesis; Sulfur metabolism
